A KEGG organism pathway
Organism: Microchaete diplosiphon (Prokaryotes > Bacteria > Cyanobacteriota > Microchaete)
Projected from a reference pathway through KEGG orthologs, so not all of it need apply to this organism.
Only part of this genome's gene assignments is listed here.

Reactions:
- Benzoyl phosphate => Benzoate. Benzoyl phosphate + H2O <=> Benzoate + Orthophosphate (R01421, EC 3.6.1.7). Catalysed by acylphosphatase: NIES3275_19050.
- Phenol => 4-Hydroxybenzoate. 4-Hydroxybenzoate <=> Phenol + CO2 (R01238, EC 4.1.1.61). Catalysed by flavin prenyltransferase: NIES3275_64130.
- Benzamide => Benzoate. Benzamide + H2O <=> Benzoate + Ammonia (R05590, EC 3.5.1.4). Catalysed by amidase: NIES3275_31280.

The pathway described above: Aminobenzoate degradation - Microchaete diplosiphon
KEGG pathway mdp00627
Class: Metabolism > Xenobiotics biodegradation and metabolism
